EMBL GEMs Megasphaera cerevisiae DSM 20462: Fructose and mannose metabolism
Organism: Megasphaera cerevisiae DSM 20462
3 reactions and 2 genes.
The model file names no subsystems; reactions are grouped by the subsystem or pathway that their identifiers have in BiGG, VMH, KEGG or MetaCyc, so a group may be only a fragment of its pathway.

- D-Fructose 1-phosphate <-> Dihydroxyacetone phosphate + D-Glyceraldehyde in the cytosol. D Fructose 1 phosphate D glyceraldehyde 3 phosphate lyase (EC 4.1.2.13), encoded by B5D51_RS11305 [WP_048514899_1].
- GTP + H+ + D-Mannose 1-phosphate -> GDP-D-mannose + Diphosphate in the cytosol. Mannose 1 phosphate guanylyltransferase (EC 2.7.7.13), no gene assigned.
- NAD+ + D-Sorbitol -> D-Fructose + H+ + NADH in the cytosol. D sorbitol dehydrogenase  D fructose producing (EC 1.1.1.15), encoded by B5D51_RS03050 [WP_048512783_1].